Sulfolobus acidocaldarius GG12-C01-09
=====================================

Carbohydrate-active enzymes of this genome, by CAZy family (locus or protein name [GenBank protein]).
Taxonomy ID: 2285
Lineage: cellular organisms; Archaea; Thermoproteati; Thermoproteota; Thermoprotei; Sulfolobales; Sulfolobaceae; Sulfolobus
Glycoside Hydrolases (GH) in 11 proteins; GlycosylTransferases (GT) in 27 proteins; Carbohydrate-Binding Modules (CBM) in 2 proteins

GH12 (1): ATY89_08850 [ALU30030.1]
GH13 (1): ATY89_10840 [ALU30387.1]
GH15 (3): ATY89_00250 [ALU28548.1]; ATY89_00505 [ALU28594.1]; ATY89_09040 [ALU30065.1]
GH31 (1): ATY89_00695 [ALU28628.1]
GH57 (2): ATY89_00495 [ALU28592.1]; ATY89_00685 [ALU28626.1]
GH133 (1): ATY89_00510 [ALU28595.1]
GT2 (10): ATY89_01665 [ALU28794.1]; ATY89_08785 [ALU30020.1]; ATY89_04905 [ALU29346.1]; ATY89_08450 (fragment) [ALU29961.1]; ATY89_01405 (fragment) [ALU28744.1]; ATY89_10555 [ALU30338.1]; ATY89_01210 [ALU28709.1]; ATY89_08520 [ALU29973.1]; ATY89_08540 [ALU29976.1]; ATY89_05655 [ALU29482.1]
GT4 (10): ATY89_08525 [ALU29974.1]; ATY89_02075 [ALU28868.1]; ATY89_08515 [ALU29972.1]; ATY89_08485 [ALU29967.1]; ATY89_08985 [ALU30054.1]; ATY89_02370 [ALU28918.1]; ATY89_08480 [ALU29966.1]; ATY89_08575 [ALU29979.1]; ATY89_00255 [ALU28549.1]; ATY89_08490 [ALU29968.1]
GT5 (1): ATY89_00490 [ALU28591.1]
GT21 (1): ATY89_05280 [ALU29416.1]
GT35 (1): ATY89_04810 [ALU29329.1]
GT66 (1): ATY89_00130 [ALU28533.1]
GT115 (1): ATY89_00185 [ALU28538.1]
GTnc (2): ATY89_07940 [ALU29875.1]; ATY89_04190 [ALU29213.1]
CBM48+GH13 (2): ATY89_10830 [ALU30385.1]; ATY89_10835 [ALU30386.1]